Pdigitatum (Penicillium-GEMs): tryptoquialanine biosynthesis
Organism: Penicillium digitatum
9 reactions and 7 genes.
The model file names no subsystems; reactions are grouped by the subsystem or pathway that their identifiers have in BiGG, VMH, KEGG or MetaCyc, so a group may be only a fragment of its pathway.

1. no name ENZRXN-23804
   NAD(P)H + fumiquinazoline F + 2 H+ + oxygen → H2O + fumiquinazoline F-indoline-3'-ol + NAD(P)+  (CCO-CYTOSOL)
   Genes: 8914

2. no name ENZRXN-23805
   fumiquinazoline F-indoline-3'-ol + H2O + ATP + a 2-aminoisobutanoyl-[acp] → 3 H+ + fumiquinazoline F-indoline-3'-ol-2'-2-aminoisobutanoyl-[acp] + AMP + diphosphate  (CCO-CYTOSOL)
   Genes: 8907

3. no name RXN-16586
   fumiquinazoline F-indoline-3'-ol-2'-2-aminoisobutanoyl-[acp] → a holo-[acyl-carrier protein] + 15,15-dimethyl-2-epi-fumiquinazoline A  (CCO-CYTOSOL)
   Genes: unknown gene

4. no name ENZRXN-23806
   ATP + 2-aminoisobutyrate + a holo-[acyl-carrier protein] → AMP + diphosphate + a 2-aminoisobutanoyl-[acp]  (CCO-CYTOSOL)
   Genes: 8907

5. no name ENZRXN-23813
   NADPH + 15,15-dimethyl-2-epi-fumiquinazoline A + H+ + oxygen → ammonia + (2R)-3-[(9S, 9aR)-9-hydroxy-2,2-dimethyl-3-oxo-1H, 2H, 3H, 9H, 9aH-imidazolidino[1,2-a] indol-9-yl]-2-(2-acetyl-4-oxo-3,4-dihydroquinazolin-3-yl) propanoate + NADP+  (CCO-CYTOSOL)
   Genes: 8913

6. no name ENZRXN-23814
   (2R)-3-[(9S, 9aR)-9-hydroxy-2,2-dimethyl-3-oxo-1H, 2H, 3H, 9H, 9aH-imidazolidino[1,2-a] indol-9-yl]-2-(2-acetyl-4-oxo-3,4-dihydroquinazolin-3-yl) propanoate → deoxynortryptoquialanone + H2O  (CCO-CYTOSOL)
   Genes: 8916

7. no name ENZRXN-23815
   oxygen + NADPH + H+ + deoxynortryptoquialanone → NADP+ + H2O + tryptoquialanone  (CCO-CYTOSOL)
   Genes: 8908

8. no name ENZRXN-23816
   tryptoquialanone + H+ + NADPH → tryptoquialanol + NADP+  (CCO-CYTOSOL)
   Genes: 8905

9. no name ENZRXN-23817
   tryptoquialanol + acetyl-CoA → tryptoquialanine + coenzyme A  (CCO-CYTOSOL)
   Genes: 8906

Genes: 8913, 8914, 8906, 8908, 8907, 8916, 8905